Organism: Suttonella ornithocola. Proteins placed by automatic annotation (unreviewed entries).

Sub-pathway: L-leucine from 3-methyl-2-oxobutanoate
Step 1 of 4: 2-isopropylmalate synthase (EC 2.3.3.13). Genes: leuA (NCTC13337_02340, A0A380MXI3)
  3-methyl-2-oxobutanoate + acetyl-CoA + H2O = (2S)-2-isopropylmalate + CoA + H(+) [RHEA:21524]
Step 2 of 4: 3-isopropylmalate dehydratase (EC 4.2.1.33). Genes: leuC (NCTC13337_00162, A0A380MKY8), leuD (NCTC13337_00161, A0A380MM36)
  (2R,3S)-3-isopropylmalate = (2S)-2-isopropylmalate [RHEA:32287]
Step 3 of 4: 3-isopropylmalate dehydrogenase (EC 1.1.1.85). Genes: leuB (NCTC13337_00164, A0A380MNL8)
  (2R,3S)-3-isopropylmalate + NAD(+) = 4-methyl-2-oxopentanoate + CO2 + NADH [RHEA:32271]
Step 4 of 4: branched-chain-amino-acid transaminase (EC 2.6.1.42). Genes: ilvK (NCTC13337_02338, A0A380MZH9)
  L-valine + 2-oxoglutarate = 3-methyl-2-oxobutanoate + L-glutamate [RHEA:24813]
  L-isoleucine + 2-oxoglutarate = (S)-3-methyl-2-oxopentanoate + L-glutamate [RHEA:24801]
  L-leucine + 2-oxoglutarate = 4-methyl-2-oxopentanoate + L-glutamate [RHEA:18321]

Pathway: L-leucine biosynthesis (amino-acid biosynthesis) in Suttonella ornithocola.
